XMP biosynthesis via de novo pathway in Aurantimonas aggregata

Class: Purine metabolism. Proteins placed by automatic annotation (unreviewed entries).

Sub-pathway: XMP from IMP
Step 1 of 1: IMP dehydrogenase (EC 1.1.1.205). Genes: guaB (GTW51_20485, A0A6L9MNA9)
  IMP + NAD(+) + H2O = XMP + NADH + H(+) [RHEA:11708]
